A KEGG organism pathway
Organism: Actinospongiicola halichondriae (Prokaryotes > Bacteria > Actinomycetota > Actinospongiicola)
Derived from the reference map by orthology, which does not show that the pathway is active here.
Only part of this genome's gene assignments is listed here.

Reaction sequence 1 (genes listed for only part of it):
1) L-Glutamate => L-Glutamyl-tRNA(Glu). tRNA(Glu) + L-Glutamate + ATP <=> L-Glutamyl-tRNA(Glu) + Diphosphate + AMP (R05578, EC 6.1.1.17). Catalysed by glutamyl-tRNA synthetase: gltX (AB8619_04185), gluQRS (AB8619_19655).
2) L-Glutamyl-tRNA(Glu) => (S)-4-Amino-5-oxopentanoate. L-Glutamyl-tRNA(Glu) + NADPH + H+ <=> (S)-4-Amino-5-oxopentanoate + tRNA(Glu) + NADP+ (R04109, EC 1.2.1.70). Catalysed by glutamyl-tRNA reductase: hemA (AB8619_16680).
3) (S)-4-Amino-5-oxopentanoate => 5-Aminolevulinate. 5-Aminolevulinate <=> (S)-4-Amino-5-oxopentanoate (R02272, EC 5.4.3.8). Catalysed by glutamate-1-semialdehyde 2,1-aminomutase: AB8619_01005.
4) 5-Aminolevulinate => Porphobilinogen. 2 5-Aminolevulinate <=> Porphobilinogen + 2 H2O (R00036, EC 4.2.1.24). Catalysed by porphobilinogen synthase: hemB (AB8619_16640).
5) Porphobilinogen => Hydroxymethylbilane. 4 Porphobilinogen + H2O <=> Hydroxymethylbilane + 4 Ammonia (R00084, EC 2.5.1.61). Catalysed by hydroxymethylbilane synthase: hemC (AB8619_16675).
6) Hydroxymethylbilane => Uroporphyrinogen III. Reaction R03165.
7) Uroporphyrinogen III => Coproporphyrinogen III. Uroporphyrinogen III <=> Coproporphyrinogen III + 4 CO2 (R03197, EC 4.1.1.37). Catalysed by uroporphyrinogen decarboxylase: hemE (AB8619_02825).
8) Coproporphyrinogen III => Protoporphyrinogen IX. Reaction R03220 or R06895.
9) Protoporphyrinogen IX => Protoporphyrin. Protoporphyrinogen IX + 3 Oxygen <=> Protoporphyrin + 3 Hydrogen peroxide (R03222, EC 1.3.3.4). Catalysed by protoporphyrinogen/coproporphyrinogen III oxidase: hemG (AB8619_02820).
10) Protoporphyrin => Heme. Reaction R00310.

Further reactions:
* Cob(II)yrinate a,c diamide => Adenosyl cobyrinate a,c diamide. 2 ATP + 2 Cob(II)yrinate a,c diamide + [Reduced NADPH---hemoprotein reductase] <=> 2 Triphosphate + 2 Adenosyl cobyrinate a,c diamide + [Oxidized NADPH---hemoprotein reductase] (R12184, EC 2.5.1.17). Catalysed by cob(I)alamin adenosyltransferase: cobO (AB8619_02050).
* Adenosyl cobyrinate a,c diamide => Adenosyl cobyrinate hexaamide. Adenosyl cobyrinate a,c diamide + 4 L-Glutamine + 4 ATP + 4 H2O <=> Adenosyl cobyrinate hexaamide + 4 L-Glutamate + 4 Orthophosphate + 4 ADP (R05225, EC 6.3.5.10). Catalysed by adenosylcobyric acid synthase: AB8619_02045.
* Adenosyl cobyrinate hexaamide => Adenosyl cobinamide. ATP + Adenosyl cobyrinate hexaamide + (R)-1-Aminopropan-2-ol <=> ADP + Orthophosphate + Adenosyl cobinamide (R07302, EC 6.3.1.10). Catalysed by adenosylcobinamide-phosphate synthase: AB8619_02025.
* Adenosyl cobyrinate hexaamide => Adenosyl cobinamide phosphate. Adenosyl cobyrinate hexaamide + D-1-Aminopropan-2-ol O-phosphate + ATP <=> Adenosyl cobinamide phosphate + ADP + Orthophosphate (R06529, EC 6.3.1.10). Catalysed by adenosylcobinamide-phosphate synthase: AB8619_02025.
* Coproporphyrinogen III => Coproporphyrin III. Coproporphyrinogen III + 3 Oxygen <=> Coproporphyrin III + 3 Hydrogen peroxide (R04178, EC 1.3.3.15). Catalysed by protoporphyrinogen/coproporphyrinogen III oxidase: hemG.
* Cob(I)yrinate a,c diamide => Adenosyl cobyrinate a,c diamide. Cob(I)yrinate a,c diamide + ATP <=> Adenosyl cobyrinate a,c diamide + Triphosphate (R05220, EC 2.5.1.17). Catalysed by cob(I)alamin adenosyltransferase: cobO.
* Uroporphyrinogen I => Coproporphyrinogen I. Uroporphyrinogen I <=> Coproporphyrinogen I + 4 CO2 (R04972, EC 4.1.1.37). Catalysed by uroporphyrinogen decarboxylase: hemE.
* Cob(I)alamin => Cobamide coenzyme. ATP + Cob(I)alamin <=> Triphosphate + Cobamide coenzyme (R01492, EC 2.5.1.17). Catalysed by cob(I)alamin adenosyltransferase: cobO.
* Cobinamide => Adenosyl cobinamide. ATP + Cobinamide <=> Triphosphate + Adenosyl cobinamide (R07268, EC 2.5.1.17). Catalysed by cob(I)alamin adenosyltransferase: cobO.

This pathway is Porphyrin metabolism - Actinospongiicola halichondriae.
KEGG pathway ahai00860
Class: Metabolism > Metabolism of cofactors and vitamins
